Organism: Zea mays
Source: MapMan bin assignment (PLAZA 5.0)

Genes assigned to this bin (2):
- LOC100217217 (2-cys peroxiredoxin BAS1)
- LOC100282595 (2-cys peroxiredoxin BAS1)

MapMan bin: Redox homeostasis > thiol-based redox regulation > peroxiredoxin activities > typical 2-Cys peroxiredoxin (2-CysPrx)
Identifier: 10.4.2.1
Parent bin: Redox homeostasis > thiol-based redox regulation > peroxiredoxin activities
